A KEGG organism pathway
Organism: Vibrio cidicii (Prokaryotes > Bacteria > other Gammaproteobacteria > Vibrio)
Derived from the reference map by orthology, which does not show that the pathway is active here.
Only part of this genome's gene assignments is listed here.

## Reactions
Sulfate <=> Adenylyl sulfate. ATP + Sulfate <=> Diphosphate + Adenylyl sulfate (R00529, EC 2.7.7.4). Catalysed by sulfate adenylyltransferase subunit 1: cysN (ACSEYT_13050); sulfate adenylyltransferase subunit 2: cysD (ACSEYT_13055).
Adenylyl sulfate => 3'-Phosphoadenylyl sulfate. ATP + Adenylyl sulfate <=> ADP + 3'-Phosphoadenylyl sulfate (R00509, EC 2.7.1.25). Catalysed by adenylylsulfate kinase: cysC (ACSEYT_13040).
Sulfite <=> Hydrogen sulfide. Hydrogen sulfide + 3 NADP+ + 3 H2O <=> Sulfite + 3 NADPH + 3 H+ (R00858, EC 1.8.1.2). Catalysed by sulfite reductase (NADPH) hemoprotein beta-component: cysI (ACSEYT_01490).
L-Serine => O-Acetyl-L-serine. L-Serine + Acetyl-CoA <=> O-Acetyl-L-serine + CoA (R00586, EC 2.3.1.30). Catalysed by serine O-acetyltransferase: cysE (ACSEYT_13590).
3'-Phosphoadenylyl sulfate => Adenylyl sulfate. 3'-Phosphoadenylyl sulfate + H2O <=> Adenylyl sulfate + Orthophosphate (R00508, EC 3.1.3.7). Catalysed by 3'(2'), 5'-bisphosphate nucleotidase: cysQ (ACSEYT_14145).
Thiosulfate => Sulfite. Thiosulfate + Cyanide ion <=> Sulfite + Thiocyanate (R01931, EC 2.8.1.1). Catalysed by thiosulfate sulfurtransferase: glpE (ACSEYT_14250).

This pathway is Sulfur metabolism - Vibrio cidicii.
KEGG pathway vcid00920
Class: Metabolism > Energy metabolism
